Paraburkholderia_fungorum_MAG_03__testmultiplegenomes_RAST_fbamodel_SEED_model (TheMEMOLab/SalmonMicrobialGenomeAtlas_SMGA): genome-scale metabolic model of Paraburkholderia fungorum
File Paraburkholderia_fungorum_MAG_03__testmultiplegenomes.RAST.fbamodel.sbml in the GitHub repository TheMEMOLab/SalmonMicrobialGenomeAtlas_SMGA.

The model has 1456 reactions, 1466 metabolites and 1414 genes. Metabolites by compartment: cytosol_0 1194, extracellular_0 272.
The model file names no subsystems; reactions are grouped by the subsystem or pathway that their identifiers have in BiGG, VMH, KEGG or MetaCyc, so a group may be only a fragment of its pathway.

Subsystems (reactions, genes):
- Reactions with no subsystem: 314, 284
- Transport: 165, 321
- Exchange and demand reactions: 138, 0
- Purine metabolism: 67, 57
- Pyrimidine metabolism: 42, 38
- Porphyrin and chlorophyll metabolism: 38, 37
- Arginine and proline metabolism: 38, 58
- Glycine, serine and threonine metabolism: 29, 59
- Phenylalanine, tyrosine and tryptophan biosynthesis: 20, 22
- Fatty acid biosynthesis: 20, 37
- Pentose phosphate pathway: 19, 26
- Fatty acid elongation: 18, 32
- Cysteine and methionine metabolism: 18, 31
- Alanine, aspartate and glutamate metabolism: 18, 44
- Lipopolysaccharide biosynthesis: 18, 17
- Histidine metabolism: 17, 36
- Glycolysis / Gluconeogenesis: 16, 42
- Phenylalanine metabolism: 16, 50
- Glyoxylate and dicarboxylate metabolism: 16, 32
- Ubiquinone and other terpenoid-quinone biosynthesis: 15, 25
- Nicotinate and nicotinamide metabolism: 14, 16
- Amino sugar and nucleotide sugar metabolism: 14, 14
- Valine, leucine and isoleucine degradation: 13, 39
- Folate biosynthesis: 13, 13
- Pantothenate and CoA biosynthesis: 13, 13
- Citrate cycle (TCA cycle): 12, 17
- Fatty Acid Degradation: 12, 53
- Pentose and glucuronate interconversions: 11, 18
- Valine, leucine and isoleucine biosynthesis: 11, 13
- Lysine biosynthesis: 11, 17
- Riboflavin metabolism: 10, 9
- Pyruvate metabolism: 10, 13
- Vitamin B6 metabolism: 10, 8
- Terpenoid backbone biosynthesis: 10, 7
- Thiamine metabolism: 9, 7
- Ascorbate and aldarate metabolism: 9, 10
- Propanoate metabolism: 8, 19
- Fructose and mannose metabolism: 8, 8
- Tyrosine metabolism: 8, 16
- One carbon pool by folate: 8, 11
- Tryptophan metabolism: 8, 9
- Starch and sucrose metabolism: 8, 6
- Benzoate degradation: 7, 14
- Streptomycin biosynthesis: 7, 10
- Peptidoglycan biosynthesis: 7, 6
- Galactose metabolism: 7, 11
- Phosphonate and phosphinate metabolism: 6, 12
- molybdenum cofactor biosynthesis: 6, 7
- Methane metabolism: 5, 6
- Glycerophospholipid metabolism: 5, 3
- Sulfur metabolism: 5, 7
- Glutathione metabolism: 5, 13
- beta-Alanine metabolism: 5, 22
- Inositol phosphate metabolism: 5, 4
- Biotin metabolism: 5, 4
- biotin biosynthesis I: 5, 10
- Taurine and hypotaurine metabolism: 4, 6
- Synthesis and degradation of ketone bodies: 4, 7
- Lysine degradation: 4, 3
- Aminobenzoate degradation: 4, 5
- superpathway of chorismate metabolism: 4, 5
- Carbon fixation in photosynthetic organisms: 3, 7
- Glycerolipid metabolism: 3, 25
- Carotenoid biosynthesis: 3, 2
- D-Alanine metabolism: 3, 4
- D-Glutamine and D-glutamate metabolism: 3, 3
- adenosylcobalamin biosynthesis II (aerobic): 3, 2
- glycerol-3-phosphate to cytochrome bo oxidase electron transfer: 2, 1
- Nitrogen metabolism: 2, 4
- Butanoate metabolism: 2, 18
- aerobic respiration I (cytochrome c): 2, 12
- Caprolactam degradation: 2, 4
- Lipid A-core biosynthesis (E. coli K-12): 2, 2
- long-chain fatty acid activation: 2, 16
- bis(guanylyl molybdenum cofactor) biosynthesis: 2, 1
- (aminomethyl)phosphonate degradation: 1, 1
- glycerol degradation I: 1, 1
- superoxide radicals degradation: 1, 2
- ATP biosynthesis: 1, 9
- pyruvate to cytochrome bo oxidase electron transfer: 1, 2
- Carbon fixation pathways in prokaryotes: 1, 2
- pentose phosphate pathway (oxidative branch) I: 1, 3
- methanogenesis from H2 and CO2: 1, 1
- Biosynthesis of siderophore group nonribosomal peptides: 1, 2
- superpathway of (Kdo)2-lipid A biosynthesis: 1, 1
- 2-deoxy-D-glucose 6-phosphate degradation: 1, 1
- spermine and spermidine degradation I: 1, 1
- poly(ribitol phosphate) wall teichoic acid biosynthesis I (B. subtilis): 1, 1
- Cyanoamino acid metabolism: 1, 5
- L-lysine biosynthesis I: 1, 2
- catechol degradation to beta-ketoadipate: 1, 1
- L-idonate degradation: 1, 1
- choline-O-sulfate degradation: 1, 1
- Chloroalkane and chloroalkene degradation: 1, 1
- glycerol degradation V: 1, 2
- formaldehyde oxidation II (glutathione-dependent): 1, 2
- heterolactic fermentation: 1, 2
- Geraniol degradation: 1, 1
- L-carnitine degradation II: 1, 1
- ophiobolin F biosynthesis: 1, 1
- oxalate degradation II: 1, 2
- pyruvate fermentation to hexanol (engineered): 1, 1
- ketogluconate metabolism: 1, 1
- Styrene degradation: 1, 1
- trehalose biosynthesis I: 1, 2
- superpathway of histidine, purine, and pyrimidine biosynthesis: 1, 1
- 9-decynoate biosynthesis: 1, 6
- superpathway of purine nucleotides de novo biosynthesis II: 1, 1
- beta-alanine biosynthesis II: 1, 1
- superpathway of fucose and rhamnose degradation: 1, 1
- thiamine diphosphate biosynthesis I (E. coli): 1, 1
- thiazole biosynthesis II (aerobic bacteria): 1, 1
- L-lysine degradation VII: 1, 0
- cytidylyl molybdenum cofactor biosynthesis: 1, 1
- prenylated FMNH2 biosynthesis: 1, 2
- biotin biosynthesis II: 1, 1
- guanylyl molybdenum cofactor biosynthesis: 1, 1
- L-lysine degradation V: 1, 1
- pyruvate fermentation to acetate and lactate I: 1, 3
- ethylmalonyl-CoA pathway: 1, 1
- methylerythritol phosphate pathway I: 1, 1
- lipoate biosynthesis and incorporation III (Bacillus): 1, 1
- pyoverdine I biosynthesis: 1, 1
- glycogen degradation I: 1, 1
- iron reduction and absorption: 1, 0

Biomass reaction GramNegativeBiomass auto biomass: 0.352233 L-Valine + 0.00280616 Ca2+ + 0.179456 L-Serine + 0.00280616 CoA + 0.0250106 core oligosaccharide lipid A + 0.0472019 L-Tryptophan + 0.00280616 TPP + 0.154519 L-Phenylalanine + 0.00280616 NADP + 0.00280616 fe3 + 0.00280616 Menaquinone 8 + 0.0311453 Stearoylcardiolipin (B. subtilis) + 0.219088 L-Glutamine + 0.127801 L-Methionine + 0.0792636 L-Histidine + 0.00280616 2-Demethylmenaquinone 8 + 0.00280616 Zn2+ + 40.1102 ATP + 0.0250106 Peptidoglycan polymer (n subunits) + 0.200831 L-Asparagine + 0.00280616 Mn2+ + 0.246697 L-Arginine + 0.211073 L-Threonine + 0.0841036 CTP + 0.00280616 Pyridoxal phosphate + 0.0311453 phosphatidylethanolamine dioctadecanoyl + 0.00280616 Cl- + 0.0908319 UTP + 0.0121422 dATP + 0.200831 L-Aspartate + 0.0761465 L-Cysteine + 0.00280616 Spermidine + 0.00280616 Heme + 0.0250106 Bactoprenyl diphosphate + 0.00280616 S-Adenosyl-L-methionine + 0.00280616 K+ + 35.5403 H2O + Protein biosynthesis + 0.00280616 ACP + 0.0198952 dCTP + 0.00280616 Ubiquinone-8 + 0.00280616 Tetrahydrofolate + 0.285438 L-Lysine + 0.00280616 Mg + 0.00280616 Sulfate + 0.00280616 Calomide + 0.0198952 dGTP + 0.00280616 Putrescine + 0.0121422 TTP + 0.50987 Glycine + 0.00280616 Riboflavin + 0.00280616 NAD + DNA replication + 0.120677 L-Tyrosine + 0.219088 L-Glutamate + 0.00280616 Fe2+ + 0.00280616 Siroheme + 0.241799 L-Isoleucine + 0.375389 L-Leucine + 0.00280616 FAD + 0.00280616 GSH + 0.00280616 Cu2+ + 0.00280616 BIOT + RNA transcription + 0.00280616 5-Methyltetrahydrofolate + 0.00280616 Co2+ + 0.427934 L-Alanine + 0.00280616 10-Formyltetrahydrofolate + 0.0311453 Phosphatidylglycerol dioctadecanoyl + 0.00280616 UDP-N-acetylglucosamine + 0.135407 GTP + 0.184355 L-Proline + 0.00280616 FMN => 0.00280616 apo-ACP + 0.484593 PPi + 0.00280616 Cobinamide + 40 H+ + 0.00280616 Dimethylbenzimidazole + Biomass + 40 ADP + 39.9972 Phosphate + 0.0250106 Peptidoglycan polymer (n-1 subunits)